A KEGG organism pathway
Organism: Meriones unguiculatus (Mongolian gerbil) (Eukaryotes > Animals > Mammals > Rodents)
Derived from the reference map by orthology, which does not show that the pathway is active here.

## Interactions and regulation (reference wiring, genes placed by orthology)
- Key: -> activation, -| inhibition, => induced expression, =| repressed expression, --- binding, -+- dissociation, ..> indirect effect, -/- lost interaction, ... state change.
- Fabp2 --- Fatty acid
- Fabp1 --- Fatty acid

## Genes
- Acat2 (110547890): acetyl-CoA acetyltransferase, cytosolic [K00626; EC 2.3.1.9]
- Acat1 (110549483): acetyl-CoA acetyltransferase, mitochondrial [K00626; EC 2.3.1.9]
- Pla2g2c (110544978): putative inactive group IIC secretory phospholipase A2 [K01047; EC 3.1.1.4]
- Pla2g2f (110544979): group IIF secretory phospholipase A2 [K01047; EC 3.1.1.4]
- Pla2g2d (110544980): group IID secretory phospholipase A2 isoform X1 [K01047; EC 3.1.1.4]
- Pla2g2e (110544984): group IIE secretory phospholipase A2 [K01047; EC 3.1.1.4]
- Pla2g2a (110544988): phospholipase A2, membrane associated isoform X3 [K01047; EC 3.1.1.4]
- Pla2g5 (110544989): phospholipase A2 group V [K01047; EC 3.1.1.4]
- Pla2g1b (110545600): phospholipase A2 isoform X1 [K01047; EC 3.1.1.4]
- Pla2g12a (110553222): group XIIA secretory phospholipase A2 [K01047; EC 3.1.1.4]
- 110556844: group 10 secretory phospholipase A2-like [K01047; EC 3.1.1.4]
- Pla2g3 (110557689): group 3 secretory phospholipase A2 isoform X1 [K01047; EC 3.1.1.4]
- Pla2g12b (110566324): group XIIB secretory phospholipase A2-like protein isoform X1 [K01047; EC 3.1.1.4]
- Plpp2 (110551382): phospholipid phosphatase 2 isoform X1 [K01080; EC 3.1.3.4, 3.1.3.113, 3.1.3.114, 3.1.3.115]
- Plpp3 (110556364): phospholipid phosphatase 3 isoform X1 [K01080; EC 3.1.3.4, 3.1.3.113, 3.1.3.114, 3.1.3.115]
- Plpp1 (110558764): phospholipid phosphatase 1 isoform X1 [K01080; EC 3.1.3.4, 3.1.3.113, 3.1.3.114, 3.1.3.115]
- Abca1 (110565774): phospholipid-transporting ATPase ABCA1 isoform X1 [K05641]
- Abcg5 (110558071): ATP-binding cassette sub-family G member 5 [K05683]
- Abcg8 (110558061): ATP-binding cassette sub-family G member 8 isoform X1 [K05684]
- Cd36 (110564451): platelet glycoprotein 4 [K06259]
- Slc27a1 (110549193): long-chain fatty acid transport protein 1 isoform X3 [K08745; EC 6.2.1.-]
- Slc27a4 (110552453): long-chain fatty acid transport protein 4 [K08745; EC 6.2.1.-]
- Fabp1 (110562255): fatty acid-binding protein, liver isoform X2 [K08750]
- Fabp2 (110563855): fatty acid-binding protein, intestinal [K08751]
- Apoa1 (110550120): apolipoprotein A-I [K08757]
- Apoa4 (110550121): apolipoprotein A-IV [K08760]
- Dgat1 (110562264): diacylglycerol O-acyltransferase 1 [K11155; EC 2.3.1.20, 2.3.1.75, 2.3.1.76]
- Dgat2 (110566217): diacylglycerol O-acyltransferase 2 [K11160; EC 2.3.1.20, 2.3.1.75]
- Cel (110539394): bile salt-activated lipase [K12298; EC 3.1.1.3, 3.1.1.13]
- Agpat2 (110550853): 1-acyl-sn-glycerol-3-phosphate acyltransferase beta [K13509; EC 2.3.1.51]
- Agpat1 (110565390): 1-acyl-sn-glycerol-3-phosphate acyltransferase alpha [K13509; EC 2.3.1.51]
- Scarb1 (110554560): scavenger receptor class B member 1 isoform X1 [K13885]
- 110549815: pancreatic triacylglycerol lipase [K14073; EC 3.1.1.3]
- 110549813: inactive pancreatic lipase-related protein 1 [K14074; EC 3.1.1.3]
- 110549814: pancreatic lipase-related protein 2 [K14075; EC 3.1.1.3]
- 110559536: tear acid lipase-like protein [K14452; EC 3.1.1.3]
- Got2 (110551164): aspartate aminotransferase, mitochondrial isoform X1 [K14455; EC 2.6.1.1]
- Mogat2 (110566219): 2-acylglycerol O-acyltransferase 2 [K14457; EC 2.3.1.22]
- Clps (110543043): colipase [K14460]
- Npc1l1 (110546121): NPC1-like intracellular cholesterol transporter 1 [K14461]
- Apob (110559066): apolipoprotein B [K14462]
- Mttp (110560065): microsomal triglyceride transfer protein large subunit [K14463]

Name of this pathway: Fat digestion and absorption - Meriones unguiculatus (Mongolian gerbil)
KEGG pathway mun04975
Class: Organismal Systems > Digestive system
